Organism: Chryseobacterium taeanense. Proteins placed by automatic annotation (unreviewed entries).

Other members. Genes: efp (SAMN05421846_101536, A0A1G8EDZ9)

Pathway: polypeptide chain elongation (protein biosynthesis) in Chryseobacterium taeanense.
